One subsystem of Path2Models BMID000000142467, a genome-scale metabolic model of Oryza sativa subsp. japonica: 25 reactions and 43 genes.
The model assigns no subsystems; reactions are grouped by the KEGG pathway of their KEGG reaction, so a group may be only a fragment of its pathway. Arrows are two-way because the pipeline did not curate directions.

1. alpha-D-Glucose 1-phosphate 1,6-phosphomutase, EC 5.4.2.10, 5.4.2.2, 5.4.2.5, 5.4.2.6, 5.4.2.8
   alpha-D-glucose 6-phosphate(2-) <=> alpha-D-glucose 1-phosphate(2-)  (intracellular)
   Genes: Os03t0712700_01 or Os10t0189100_01

2. UTP:alpha-D-glucose-1-phosphate uridylyltransferase, EC 2.7.7.9
   H(+) + diphosphate(3-) + UDP-D-glucose(2-) <=> H(+) + UTP (3-) + alpha-D-glucose 1-phosphate(2-)  (intracellular)
   Genes: Os02t0117700_01 or Os09t0553200_01

3. UDP-glucose:alpha-D-galactose-1-phosphate uridylyltransferase, EC 2.7.7.12
   alpha-D-galactose 1-phosphate(2-) + UDP-D-glucose(2-) <=> alpha-D-glucose 1-phosphate(2-) + UDP-alpha-D-galactose  (intracellular)
   Genes: Os07t0171200_01

4. UDP-glucose 4-epimerase, EC 5.1.3.2
   UDP-D-glucose(2-) <=> UDP-alpha-D-galactose  (intracellular)
   Genes: Os08t0374800_01 or Os09t0323000_01 or Os09t0526700_01

5. UTP:alpha-D-galactose-1-phosphate uridylyltransferase, EC 2.7.7.10
   H(+) + diphosphate(3-) + UDP-alpha-D-galactose <=> H(+) + UTP (3-) + alpha-D-galactose 1-phosphate(2-)  (intracellular)
   Genes: Os07t0171200_01

6. ATP:D-galactose 1-phosphotransferase, EC 2.7.1.6
   H(+) + alpha-D-galactose 1-phosphate(2-) + ADP <=> ATP + D-galactopyranose  (intracellular)
   Genes: Os03t0832600_01 or Os04t0608100_01

7. R03634, EC 3.2.1.22
   raffinose + D-galactopyranose <=> stachyose + H2O  (intracellular)
   Genes: Os07t0452100_00 or Os07t0679300_01 or Os10t0493600_01

8. Stachyose fructohydrolase, EC 3.2.1.26
   stachyose + H2O <=> beta-D-fructofuranose + manninotriose  (intracellular)
   Genes: Os01t0966700_01 or Os02t0106100_01 or Os02t0534400_01 or Os04t0413200_01 or Os04t0413500_01 or Os04t0535600_01 or Os04t0664800_00 or Os09t0255000_01 or Os09t0255300_00

9. R05549, EC 3.2.1.22
   melibiose + D-galactopyranose <=> manninotriose + H2O  (intracellular)
   Genes: Os07t0452100_00 or Os07t0679300_01 or Os10t0493600_01

10. sucrose glucohydrolase, EC 3.2.1.10, 3.2.1.20, 3.2.1.26, 3.2.1.48
   sucrose + H2O <=> beta-D-fructofuranose + D-glucopyranose  (intracellular)
   Genes: Os06t0675700_01 or Os06t0676700_01

11. Raffinose fructohydrolase, EC 3.2.1.26
   H2O + raffinose <=> melibiose + beta-D-fructofuranose  (intracellular)
   Genes: Os01t0966700_01 or Os02t0106100_01 or Os02t0534400_01 or Os04t0413200_01 or Os04t0413500_01 or Os04t0535600_01 or Os04t0664800_00 or Os09t0255000_01 or Os09t0255300_00

12. melibiose galactohydrolase, EC 3.2.1.20, 3.2.1.22
   melibiose + H2O <=> D-glucopyranose + D-galactopyranose  (intracellular)
   Genes: Os07t0452100_00 or Os07t0679300_01 or Os10t0493600_01

13. Raffinose galactohydrolase, EC 3.2.1.22
   H2O + raffinose <=> sucrose + D-galactopyranose  (intracellular)
   Genes: Os07t0452100_00 or Os07t0679300_01 or Os10t0493600_01

14. Galactosylglycerol galactohydrolase, EC 3.2.1.22
   H2O + 3-beta-D-galactosyl-sn-glycerol <=> alditol + D-galactopyranose  (intracellular)
   Genes: Os07t0452100_00 or Os07t0679300_01 or Os10t0493600_01

15. Epimelibiose galactohydrolase, EC 3.2.1.22
   H2O + Epimelibiose <=> D-mannopyranose + D-galactopyranose  (intracellular)
   Genes: Os07t0452100_00 or Os07t0679300_01 or Os10t0493600_01

16. Melibiitol galactohydrolase, EC 3.2.1.22
   H2O + 1-O-β-D-glucopyranosyl-D-mannitol <=> D-glucitol + D-galactopyranose  (intracellular)
   Genes: Os07t0452100_00 or Os07t0679300_01 or Os10t0493600_01

17. 3-O-alpha-D-Galactosyl-1D-myo-inositol galactohydrolase, EC 3.2.1.22
   H2O + alpha-D-galactosyl-(1->3)-1D-myo-inositol <=> myo-inositol + D-galactopyranose  (intracellular)
   Genes: Os07t0452100_00 or Os07t0679300_01 or Os10t0493600_01

18. Lactose galactohydrolase, EC 3.2.1.108, 3.2.1.23
   H2O + lactose <=> D-galactopyranose + alpha-D-glucose  (intracellular)
   Genes: Os05t0539400_01

19. ATP:alpha-D-glucose 6-phosphotransferase, EC 2.7.1.1, 2.7.1.2
   H(+) + alpha-D-glucose 6-phosphate(2-) + ADP <=> ATP + alpha-D-glucose  (intracellular)
   Genes: Os01t0190400_01 or Os01t0722700_01 or Os01t0742500_01 or Os01t0940100_01 or Os05t0187100_01 or Os05t0375100_00 or Os05t0522500_01 or Os05t0532600_01 or Os07t0446800_00

20. alpha-D-Glucose 6-phosphate phosphohydrolase, EC 3.1.3.9
   H2O + alpha-D-glucose 6-phosphate(2-) <=> phosphate + alpha-D-glucose  (intracellular)
   Genes: Os01t0190400_01 or Os01t0722700_01 or Os01t0742500_01 or Os01t0940100_01 or Os05t0187100_01 or Os05t0375100_00 or Os05t0522500_01 or Os05t0532600_01 or Os07t0446800_00

21. 1-alpha-D-Galactosyl-myo-inositol:sucrose 6-alpha-D-galactosyltransferase, EC 2.4.1.82
   myo-inositol + raffinose <=> sucrose + alpha-D-galactosyl-(1->3)-1D-myo-inositol  (intracellular)
   Genes: Os01t0170000_01 or Os07t0209100_01 or Os08t0495800_02

22. UTP:D-Tagatose 6-phosphate 1-phosphotransferase, EC 2.7.1.11
   2 H(+) + D-tagatose 1,6-bisphosphate + UDP <=> UTP (3-) + D-tagatofuranose 6-phosphate(2-)  (intracellular)
   Genes: Os01t0191700_01 or Os04t0469500_01 or Os05t0524400_01 or Os09t0415800_01 or Os09t0479800_01 or Os10t0405600_01

23. ATP:D-tagatose-6-phosphate 1-phosphotransferase, EC 2.7.1.11, 2.7.1.144, 2.7.1.145, 2.7.1.56
   H(+) + D-tagatose 1,6-bisphosphate + ADP <=> ATP + D-tagatofuranose 6-phosphate(2-)  (intracellular)
   Genes: Os01t0191700_01 or Os04t0469500_01 or Os05t0524400_01 or Os09t0415800_01 or Os09t0479800_01 or Os10t0405600_01

24. CTP:D-Tagatose 6-phosphate 1-phosphotransferase, EC 2.7.1.11
   2 H(+) + D-tagatose 1,6-bisphosphate + CDP <=> CTP(3-) + D-tagatofuranose 6-phosphate(2-)  (intracellular)
   Genes: Os01t0191700_01 or Os04t0469500_01 or Os05t0524400_01 or Os09t0415800_01 or Os09t0479800_01 or Os10t0405600_01

25. ITP:D-Tagatose 6-phosphate 1-phosphotransferase, EC 2.7.1.11
   2 H(+) + D-tagatose 1,6-bisphosphate + IDP <=> ITP(3-) + D-tagatofuranose 6-phosphate(2-)  (intracellular)
   Genes: Os01t0191700_01 or Os04t0469500_01 or Os05t0524400_01 or Os09t0415800_01 or Os09t0479800_01 or Os10t0405600_01

Genes: Os03t0712700_01, Os10t0189100_01, Os01t0190400_01, Os01t0722700_01, Os01t0742500_01, Os01t0940100_01, Os05t0187100_01, Os05t0375100_00, Os05t0522500_01, Os05t0532600_01, Os07t0446800_00, Os02t0117700_01, Os09t0553200_01, Os07t0452100_00, Os07t0679300_01, Os10t0493600_01, Os01t0191700_01, Os04t0469500_01, Os05t0524400_01, Os09t0415800_01, Os09t0479800_01, Os10t0405600_01, Os01t0966700_01, Os02t0106100_01, Os02t0534400_01, Os04t0413200_01, Os04t0413500_01, Os04t0535600_01, Os04t0664800_00, Os09t0255000_01, Os09t0255300_00, Os06t0675700_01, Os06t0676700_01, Os05t0539400_01, Os08t0374800_01, Os09t0323000_01, Os09t0526700_01, Os07t0171200_01, Os03t0832600_01, Os04t0608100_01, Os01t0170000_01, Os07t0209100_01, Os08t0495800_02

Subsystem: Galactose metabolism